Pathway: Terpenoid backbone biosynthesis - Granulosicoccus antarcticus
KEGG pathway gai00900
Organism: Granulosicoccus antarcticus (Prokaryotes > Bacteria > other Gammaproteobacteria > Granulosicoccus)
Projected from a reference pathway through KEGG orthologs, so not all of it need apply to this organism.
Class: Metabolism > Metabolism of terpenoids and polyketides

[C5 isoprenoid biosynthesis, non-mevalonate pathway (module M00096, complete in this genome)]
1. D-Glyceraldehyde 3-phosphate + Pyruvate <=> 1-Deoxy-D-xylulose 5-phosphate. Pyruvate + D-Glyceraldehyde 3-phosphate <=> 1-Deoxy-D-xylulose 5-phosphate + CO2 (R05636, EC 2.2.1.7). Catalysed by 1-deoxy-D-xylulose-5-phosphate synthase: dxs (IMCC3135_30100).
2. 1-Deoxy-D-xylulose 5-phosphate => 2-C-Methyl-D-erythritol 4-phosphate. 2-C-Methyl-D-erythritol 4-phosphate + NADP+ <=> 1-Deoxy-D-xylulose 5-phosphate + NADPH + H+ (R05688, EC 1.1.1.267). Catalysed by 1-deoxy-D-xylulose-5-phosphate reductoisomerase: dxr (IMCC3135_25500).
3. 2-C-Methyl-D-erythritol 4-phosphate => 4-(Cytidine 5'-diphospho)-2-C-methyl-D-erythritol. 2-C-Methyl-D-erythritol 4-phosphate + CTP <=> 4-(Cytidine 5'-diphospho)-2-C-methyl-D-erythritol + Diphosphate (R05633, EC 2.7.7.60). Catalysed by 2-C-methyl-D-erythritol 4-phosphate cytidylyltransferase: ispD (IMCC3135_23790).
4. 4-(Cytidine 5'-diphospho)-2-C-methyl-D-erythritol => 2-Phospho-4-(cytidine 5'-diphospho)-2-C-methyl-D-erythritol. 4-(Cytidine 5'-diphospho)-2-C-methyl-D-erythritol + ATP <=> 2-Phospho-4-(cytidine 5'-diphospho)-2-C-methyl-D-erythritol + ADP (R05634, EC 2.7.1.148). Catalysed by 4-diphosphocytidyl-2-C-methyl-D-erythritol kinase: ispE (IMCC3135_10690).
5. 2-Phospho-4-(cytidine 5'-diphospho)-2-C-methyl-D-erythritol => 2-C-Methyl-D-erythritol 2,4-cyclodiphosphate. 2-Phospho-4-(cytidine 5'-diphospho)-2-C-methyl-D-erythritol <=> 2-C-Methyl-D-erythritol 2,4-cyclodiphosphate + CMP (R05637, EC 4.6.1.12). Catalysed by 2-C-methyl-D-erythritol 2,4-cyclodiphosphate synthase: ispF (IMCC3135_23785).
6. 2-C-Methyl-D-erythritol 2,4-cyclodiphosphate => 1-Hydroxy-2-methyl-2-butenyl 4-diphosphate. 2-C-Methyl-D-erythritol 2,4-cyclodiphosphate + 2 Reduced ferredoxin <=> 1-Hydroxy-2-methyl-2-butenyl 4-diphosphate + H2O + 2 Oxidized ferredoxin (R08689, EC 1.17.7.1). Catalysed by (E)-4-hydroxy-3-methylbut-2-enyl-diphosphate synthase: ispG (IMCC3135_25150). Alternatively: 1-Hydroxy-2-methyl-2-butenyl 4-diphosphate + H2O + Oxidized flavodoxin <=> 2-C-Methyl-D-erythritol 2,4-cyclodiphosphate + Reduced flavodoxin (R10859, EC 1.17.7.3). Catalysed by (E)-4-hydroxy-3-methylbut-2-enyl-diphosphate synthase: ispG.
7. 1-Hydroxy-2-methyl-2-butenyl 4-diphosphate => Isopentenyl diphosphate. 1-Hydroxy-2-methyl-2-butenyl 4-diphosphate + 2 Reduced ferredoxin + 2 H+ <=> Isopentenyl diphosphate + 2 Oxidized ferredoxin + H2O (R05884, EC 1.17.7.4). Catalysed by 4-hydroxy-3-methylbut-2-en-1-yl diphosphate reductase: ispH (IMCC3135_01630).
8. Isopentenyl diphosphate <=> Dimethylallyl diphosphate (R01123, EC 5.3.3.2). Catalysed by isopentenyl-diphosphate Delta-isomerase: idi_1 (IMCC3135_09485), idi_2 (IMCC3135_12320).

[C10-C20 isoprenoid biosynthesis, bacteria (module M00364, complete in this genome)]
1. Dimethylallyl diphosphate + Isopentenyl diphosphate => Geranyl diphosphate. Dimethylallyl diphosphate + Isopentenyl diphosphate <=> Diphosphate + Geranyl diphosphate (R01658, EC 2.5.1.1). Catalysed by geranylgeranyl diphosphate synthase, type II: ispA (IMCC3135_30095).
2. Geranyl diphosphate + Isopentenyl diphosphate => trans,trans-Farnesyl diphosphate. Geranyl diphosphate + Isopentenyl diphosphate <=> Diphosphate + trans,trans-Farnesyl diphosphate (R02003, EC 2.5.1.10). Catalysed by geranylgeranyl diphosphate synthase, type II: ispA.
3. trans,trans-Farnesyl diphosphate + Isopentenyl diphosphate => Geranylgeranyl diphosphate. trans,trans-Farnesyl diphosphate + Isopentenyl diphosphate <=> Diphosphate + Geranylgeranyl diphosphate (R02061, EC 2.5.1.29). Catalysed by geranylgeranyl diphosphate synthase, type II: ispA.

[Further reactions]
  Acetyl-CoA <=> Acetoacetyl-CoA. 2 Acetyl-CoA <=> CoA + Acetoacetyl-CoA (R00238, EC 2.3.1.16, 2.3.1.9). Catalysed by acetyl-CoA C-acetyltransferase: yhfS (IMCC3135_03545), phbA (IMCC3135_11750), fadA_1 (IMCC3135_15270), thlA (IMCC3135_16830), fadA_2 (IMCC3135_16880), bktB (IMCC3135_19255), IMCC3135_26600, fadI (IMCC3135_27260).
  trans-Anhydromevalonate 5-phosphate => Isopentenyl phosphate. trans-Anhydromevalonate 5-phosphate <=> Isopentenyl phosphate + CO2 (R12895, EC 4.1.1.126). Catalysed by flavin prenyltransferase: ubiX (IMCC3135_11600).
  1-Hydroxy-2-methyl-2-butenyl 4-diphosphate => Dimethylallyl diphosphate. Dimethylallyl diphosphate + 2 Oxidized ferredoxin + H2O <=> 1-Hydroxy-2-methyl-2-butenyl 4-diphosphate + 2 Reduced ferredoxin + 2 H+ (R08210, EC 1.17.7.4). Catalysed by 4-hydroxy-3-methylbut-2-en-1-yl diphosphate reductase: ispH.
  trans,trans-Farnesyl diphosphate => di-trans,poly-cis-Undecaprenyl diphosphate. trans,trans-Farnesyl diphosphate + 8 Isopentenyl diphosphate <=> di-trans,poly-cis-Undecaprenyl diphosphate + 8 Diphosphate (R06447, EC 2.5.1.31). Catalysed by undecaprenyl diphosphate synthase: ispU (IMCC3135_25510).
  trans,trans-Farnesyl diphosphate => all-trans-Octaprenyl diphosphate. trans,trans-Farnesyl diphosphate + 5 Isopentenyl diphosphate <=> all-trans-Octaprenyl diphosphate + 5 Diphosphate (R09248, EC 2.5.1.90). Catalysed by octaprenyl-diphosphate synthase: ispB (IMCC3135_01695).

[Modules complete in this genome]
  C10-C20 isoprenoid biosynthesis, bacteria (M00364)
  C5 isoprenoid biosynthesis, non-mevalonate pathway (M00096)
